L-lysine biosynthesis I

Organism: Pseudomonas fluorescens SBW25
Source: PFLU216595Cyc 22.5 (computationally predicted pathway/genome database)

Identifier: DAPLYSINESYN-PWY
Synonyms: L-lysine and L-diaminopimelate biosynthesis
Pathway class: L-lysine Biosynthesis
Linked pathways: L-aspartate-semialdehyde -> L-homoserine biosynthesis
Evidence: computational

Reaction steps:
1. L-aspartate + ATP => L-aspartyl-4-phosphate + ADP (EC 2.7.2.4; ASPARTATEKIN-RXN)
   enzyme: aspartate kinase, encoded by PFLU_RS23265
2. L-aspartyl-4-phosphate + NADPH + H+ => L-aspartate-semialdehyde + phosphate + NADP+ (EC 1.2.1.11; ASPARTATE-SEMIALDEHYDE-DEHYDROGENASE-RXN)
   enzyme: aspartate-semialdehyde dehydrogenase, encoded by PFLU_RS20555, asd (PFLU_RS20560)
3. pyruvate + L-aspartate-semialdehyde => (2S,4S)-4-hydroxy-2,3,4,5-tetrahydrodipicolinate + H2O + H+ (EC 4.3.3.7; DIHYDRODIPICSYN-RXN)
   enzyme: dihydrodipicolinate synthase family protein, encoded by PFLU_RS06945, PFLU_RS16205, PFLU_RS09565
   enzyme: 4-hydroxy-tetrahydrodipicolinate synthase, encoded by dapA (PFLU_RS16615), PFLU_RS07275
4. (2S,4S)-4-hydroxy-2,3,4,5-tetrahydrodipicolinate + NAD(P)H + H+ => (S)-2,3,4,5-tetrahydrodipicolinate + NAD(P)+ + H2O (EC 1.17.1.8; RXN-14014)
   enzyme: 4-hydroxy-tetrahydrodipicolinate reductase, encoded by PFLU_RS25890
5. H2O + (S)-2,3,4,5-tetrahydrodipicolinate + succinyl-CoA => N-succinyl-2-amino-6-ketopimelate + coenzyme A (EC 2.3.1.117; TETHYDPICSUCC-RXN)
   enzyme: 2,3,4,5-tetrahydropyridine-2,6-dicarboxylate N-succinyltransferase, encoded by dapD (PFLU_RS06245)
6. L-glutamate + N-succinyl-2-amino-6-ketopimelate => 2-oxoglutarate + N-succinyl-L,L-2,6-diaminopimelate (EC 2.6.1.17; SUCCINYLDIAMINOPIMTRANS-RXN)
   enzyme: succinyldiaminopimelate transaminase, encoded by dapC (PFLU_RS06260)
7. H2O + N-succinyl-L,L-2,6-diaminopimelate => L,L-diaminopimelate + succinate (EC 3.5.1.18; SUCCDIAMINOPIMDESUCC-RXN)
   enzyme: succinyl-diaminopimelate desuccinylase, encoded by PFLU_RS06220
8. L,L-diaminopimelate => meso-diaminopimelate (EC 5.1.1.7; DIAMINOPIMEPIM-RXN)
   enzyme: diaminopimelate epimerase, encoded by PFLU_RS29270, dapF (PFLU_RS17335)
9. meso-diaminopimelate + H+ => L-lysine + CO2 (EC 4.1.1.20; DIAMINOPIMDECARB-RXN)
   enzyme: diaminopimelate decarboxylase, encoded by lysA (PFLU_RS29265)

Genes (15): PFLU_RS23265, PFLU_RS20555, asd, PFLU_RS06945, PFLU_RS16205, dapA, PFLU_RS07275, PFLU_RS09565, PFLU_RS25890, dapD, dapC, PFLU_RS06220, PFLU_RS29270, dapF, lysA
